Ribosome - Pimephales promelas (fathead minnow)
KEGG pathway pprm03010
Organism: Pimephales promelas (fathead minnow) (Eukaryotes > Animals > Fishes > Cypriniformes)
Derived from the reference map by orthology, which does not show that the pathway is active here.
Class: Genetic Information Processing > Translation

Genes:
  120473586: small subunit 18S ribosomal RNA [K01979]
  mrpl1 (120470069): large subunit ribosomal protein L1 [K02863]
  mrpl10 (120474558): large subunit ribosomal protein L10 [K02864]
  rpl10a (120469155): large subunit ribosomal protein L10Ae [K02865]
  rpl10 (120473378): large subunit ribosomal protein L10e [K02866]
  mrpl11 (120474990): large subunit ribosomal protein L11 [K02867]
  rpl11 (120485346): large subunit ribosomal protein L11e [K02868]
  rpl12 (120469934): large subunit ribosomal protein L12e [K02870]
  mrpl13 (120484844): large subunit ribosomal protein L13 [K02871]
  rpl13a (120463114): large subunit ribosomal protein L13Ae [K02872]
  rpl13 (120492719): large subunit ribosomal protein L13e [K02873]
  mrpl14 (120479403): large subunit ribosomal protein L14 [K02874]
  rpl14 (120464743): large subunit ribosomal protein L14e [K02875]
  mrpl15 (120480160): large subunit ribosomal protein L15 [K02876]
  rpl15 (120462781): large subunit ribosomal protein L15e [K02877]
  mrpl16 (120495546): large subunit ribosomal protein L16 [K02878]
  mrpl18 (120474341): large subunit ribosomal protein L18 [K02881]
  rpl18a (120471011): large subunit ribosomal protein L18Ae [K02882]
  rpl18 (120495128): large subunit ribosomal protein L18e [K02883]
  mrpl19 (120494216): large subunit ribosomal protein L19 [K02884]
  120488799: large subunit ribosomal protein L19e [K02885]
  rpl19 (120490282): large subunit ribosomal protein L19e [K02885]
  mrpl2 (120460675): large subunit ribosomal protein L2 [K02886]
  mrpl20 (120486484): large subunit ribosomal protein L20 [K02887]
  mrpl21 (120477789): large subunit ribosomal protein L21 [K02888]
  rpl21 (120476073): large subunit ribosomal protein L21e [K02889]
  mrpl22 (120482547): large subunit ribosomal protein L22 [K02890]
  120463482: large subunit ribosomal protein L22e [K02891]
  rpl22 (120480312): large subunit ribosomal protein L22e [K02891]
  rpl22l1 (120488184): large subunit ribosomal protein L22e [K02891]
  mrpl23 (120473387): large subunit ribosomal protein L23 [K02892]
  rpl23a (120494609): large subunit ribosomal protein L23Ae [K02893]
  rpl23 (120489886): large subunit ribosomal protein L23e [K02894]
  mrpl24 (120483624): large subunit ribosomal protein L24 [K02895]
  rpl24 (120459018): large subunit ribosomal protein L24e [K02896]
  rsl24d1 (120460342): large subunit ribosomal protein L24e [K02896]
  rpl26 (120461120): large subunit ribosomal protein L26e [K02898]
  mrpl27 (120471565): large subunit ribosomal protein L27 [K02899]
  rpl27a (120478396): large subunit ribosomal protein L27Ae [K02900]
  rpl27 (120490100): large subunit ribosomal protein L27e [K02901]
  mrpl28 (120478479): large subunit ribosomal protein L28 [K02902]
  rpl28 (120468841): large subunit ribosomal protein L28e [K02903]
  rpl29 (120467876): large subunit ribosomal protein L29e [K02905]
  mrpl3 (120483718): large subunit ribosomal protein L3 [K02906]
  rpl30 (120485390): large subunit ribosomal protein L30e [K02908]
  rpl31 (120487299): large subunit ribosomal protein L31e [K02910]
  mrpl32 (120462157): large subunit ribosomal protein L32 [K02911]
  rpl32 (120492997): large subunit ribosomal protein L32e [K02912]
  rpl32 (120495404): large subunit ribosomal protein L32e [K02912]
  mrpl33 (120464135): large subunit ribosomal protein L33 [K02913]
  mrpl34 (120482845): large subunit ribosomal protein L34 [K02914]
  rpl34 (120477661): large subunit ribosomal protein L34e [K02915]
  mrpl35 (120475751): large subunit ribosomal protein L35 [K02916]
  rpl35a (120460018): large subunit ribosomal protein L35Ae [K02917]
  rpl36 (120486216): large subunit ribosomal protein L36e [K02920]
  rpl37a (120492142): large subunit ribosomal protein L37Ae [K02921]
  rpl37 (120484198): large subunit ribosomal protein L37e [K02922]
  rpl38 (120474735): large subunit ribosomal protein L38e [K02923]
  rpl39 (120474414): large subunit ribosomal protein L39e [K02924]
  rpl3 (120489464): large subunit ribosomal protein L3e [K02925]
  mrpl4 (120468951): large subunit ribosomal protein L4 [K02926]
  rpl36a (120469982): large subunit ribosomal protein L44e [K02929]
  rpl4 (120487666): large subunit ribosomal protein L4e [K02930]
  rpl5a (120482491): 60S ribosomal protein L5a [K02932]
  rpl5b (120493120): 60S ribosomal protein L5b [K02932]
  rpl6 (120489583): large subunit ribosomal protein L6e [K02934]
  mrpl12 (120473040): large subunit ribosomal protein L7/L12 [K02935]
  rpl7a (120469582): 60S ribosomal protein L7a [K02936]
  rpl7 (120482514): large subunit ribosomal protein L7e [K02937]
  rpl8 (120463776): large subunit ribosomal protein L8e [K02938]
  mrpl9 (120483626): large subunit ribosomal protein L9 [K02939]
  rpl9 (120494279): large subunit ribosomal protein L9e [K02940]
  rplp0 (120471616): large subunit ribosomal protein LP0 [K02941]
  rplp1 (120483810): large subunit ribosomal protein LP1 [K02942]
  rplp2b (120470289): large subunit ribosomal protein LP2 [K02943]
  rplp2a (120494127): large subunit ribosomal protein LP2 [K02943]
  mrps10 (120470870): small subunit ribosomal protein S10 [K02946]
  rps10 (120493845): small subunit ribosomal protein S10e [K02947]
  mrps11 (120470422): small subunit ribosomal protein S11 [K02948]
  rps11 (120489704): small subunit ribosomal protein S11e [K02949]
  rps11 (120493974): small subunit ribosomal protein S11e [K02949]
  mrps12 (120494641): small subunit ribosomal protein S12 [K02950]
  rps12 (120463673): small subunit ribosomal protein S12e [K02951]
  rps13 (120468068): small subunit ribosomal protein S13e [K02953]
  mrps14 (120464946): small subunit ribosomal protein S14 [K02954]
  rps14 (120494743): small subunit ribosomal protein S14e [K02955]
  mrps15 (120484439): small subunit ribosomal protein S15 [K02956]
  rps15a (120489941): small subunit ribosomal protein S15Ae [K02957]
  rps15 (120476414): small subunit ribosomal protein S15e [K02958]
  120480339: small subunit ribosomal protein S16 [K02959]
  mrps16 (120480834): small subunit ribosomal protein S16 [K02959]
  rps16 (120473493): small subunit ribosomal protein S16e [K02960]
  mrps17 (120482312): small subunit ribosomal protein S17 [K02961]
  zgc:114188 (120474035): small subunit ribosomal protein S17e [K02962]
  rps17 (120492731): small subunit ribosomal protein S17e [K02962]
  mrps18a (120476662): small subunit ribosomal protein S18 [K02963]
  mrps18c (120490855): small subunit ribosomal protein S18 [K02963]
  rps18 (120487537): small subunit ribosomal protein S18e [K02964]
  rps19 (120484569): small subunit ribosomal protein S19e [K02966]
  mrps2 (120485951): small subunit ribosomal protein S2 [K02967]
  rps20 (120480163): small subunit ribosomal protein S20e [K02969]
  mrps21 (120483380): small subunit ribosomal protein S21 [K02970]
  rps21 (120462788): small subunit ribosomal protein S21e [K02971]
  rps23 (120480423): small subunit ribosomal protein S23e [K02973]
  rps24 (120479750): small subunit ribosomal protein S24e [K02974]
  rps26 (120462806): small subunit ribosomal protein S26e [K02976]
  rps26l (120493271): small subunit ribosomal protein S26e [K02976]
  rps27a (120491343): ubiquitin-small subunit ribosomal protein S27Ae [K02977]
  rps27l (120460168): small subunit ribosomal protein S27e [K02978]
  rps27.1 (120483660): small subunit ribosomal protein S27e [K02978]
  rps27.2 (120484597): small subunit ribosomal protein S27e [K02978]
  rps28 (120483110): small subunit ribosomal protein S28e [K02979]
  rps29 (120492000): small subunit ribosomal protein S29e [K02980]
  rps2 (120489660): small subunit ribosomal protein S2e [K02981]
  rps3a (120494549): small subunit ribosomal protein S3Ae [K02984]
  rps3 (120473736): 40S ribosomal protein S3 [K02985]
  rps4x (120477282): small subunit ribosomal protein S4e [K02987]
  mrps5 (120477829): small subunit ribosomal protein S5 [K02988]
  rps5 (120478949): small subunit ribosomal protein S5e [K02989]
  mrps6 (120480725): small subunit ribosomal protein S6 [K02990]
  rps6 (120491299): 40S ribosomal protein S6 [K02991]
  mrps7 (120464198): small subunit ribosomal protein S7 [K02992]
  rps7 (120493734): small subunit ribosomal protein S7e [K02993]
  rps8a (120482759): small subunit ribosomal protein S8e [K02995]
  mrps9 (120477170): small subunit ribosomal protein S9 [K02996]
  rps9 (120484760): small subunit ribosomal protein S9e [K02997]
  rpsa (120473811): small subunit ribosomal protein SAe [K02998]
  rack1 (120460736): guanine nucleotide-binding protein subunit beta-2-like 1 [K14753]
  120471246: guanine nucleotide-binding protein subunit beta-2-like 1 [K14753]
  mrpl58 (120464307): peptidyl-tRNA hydrolase ICT1 (large subunit ribosomal protein L58) [K15033; EC 3.1.1.29]
  mrps18b (120485361): small subunit ribosomal protein S18b, mitochondrial [K16174]
  aurkaip1 (120462860): aurora kinase A-interacting protein [K16830]
  mrps22 (120464708): small subunit ribosomal protein S22 [K17401]
  mrps24 (120482900): small subunit ribosomal protein S24 [K17403]
  mrps25 (120481095): small subunit ribosomal protein S25 [K17404]
  mrps26 (120479421): small subunit ribosomal protein S26 [K17405]
  mrps27 (120464022): small subunit ribosomal protein S27 [K17406]
  mrps28 (120495363): small subunit ribosomal protein S28 [K17407]
  dap3 (120484724): small subunit ribosomal protein S29 [K17408]
  mrps30 (120487509): small subunit ribosomal protein S30 [K17409]
  mrps31 (120470414): small subunit ribosomal protein S31 [K17410]
  mrps33 (120476527): small subunit ribosomal protein S33 [K17411]
  mrps34 (120490337): small subunit ribosomal protein S34 [K17412]
  mrps35 (120460366): small subunit ribosomal protein S35 [K17413]
  kgd4 (120482044): small subunit ribosomal protein S36 [K17414]
  mrpl37 (120482108): large subunit ribosomal protein L37 [K17418]
  mrpl38 (120462730): large subunit ribosomal protein L38 [K17419]
  mrpl39 (120495540): large subunit ribosomal protein L39 [K17420]
  mrpl41 (120470046): large subunit ribosomal protein L41 [K17422]
  mrpl42 (120470986): large subunit ribosomal protein L42 [K17423]
  mrpl43 (120474658): large subunit ribosomal protein L43 [K17424]
  mrpl44 (120477942): large subunit ribosomal protein L44 [K17425; EC 3.1.26.-]
  mrpl46 (120469369): large subunit ribosomal protein L46 [K17427]
  mrpl47 (120493167): large subunit ribosomal protein L47 [K17428]
  mrpl48 (120482090): large subunit ribosomal protein L48 [K17429]
  mrpl49 (120476451): large subunit ribosomal protein L49 [K17430]
  mrpl52 (120462607): large subunit ribosomal protein L52 [K17433]
  mrpl54 (120486420): large subunit ribosomal protein L54 [K17435]
  mrpl55 (120481225): large subunit ribosomal protein L55 [K17436]
  ptcd3 (120464378): pentatricopeptide repeat domain-containing protein 3 (small subunit ribosomal protein S39) [K17659]
  APY78_gr02 (26048330): mitochondrial 12S ribosomal RNA [K26191]
  APY78_gr01 (26048332): mitochondrial 16S ribosomal RNA [K26192]
